Organism: Malus domestica
Source: MapMan bin assignment (PLAZA 5.0)

Genes assigned to this bin (3):
- MD09G1145900
- MD09G1280300
- MD17G1287500

MapMan bin: Polyamine metabolism > polyamine degradation > FAD-dependent polyamine oxidase activities > peroxisomal polyamine oxidase (PAO2/3/4)
Identifier: 8.5.2.2
Parent bin: Polyamine metabolism > polyamine degradation > FAD-dependent polyamine oxidase activities
